Alanine, aspartate and glutamate metabolism in Halorubrum lacusprofundi ATCC 49239
Subsystem of KBase model GCF_000022205.1, a genome-scale metabolic model of Halorubrum lacusprofundi ATCC 49239. It holds 12 reactions and 18 genes.
The model file names no subsystems; reactions are grouped by the subsystem or pathway that their identifiers have in BiGG, VMH, KEGG or MetaCyc, so a group may be only a fragment of its pathway.

reaction | equation | compartment | EC | gene rule | PMID
rxn00272_c0: L-Alanine:glyoxylate aminotransferase | L-Alanine + Glyoxalate <=> Pyruvate + Glycine | cytosol | 2.6.1.44 | HLAC_RS08765 | -
rxn00503_c0: (S)-1-pyrroline-5-carboxylate:NAD+ oxidoreductase | 2 H2O + NAD + 1-Pyrroline-5-carboxylate <=> NADH + L-Glutamate + H+ | cytosol | 1.5.1.12 | HLAC_RS16385 | -
rxn00555_c0: L-glutamine:D-fructose-6-phosphate isomerase (deaminating) | L-Glutamine + D-fructose-6-phosphate <=> L-Glutamate + D-Glucosamine phosphate | cytosol | 2.6.1.16 | glmS | -
rxn00182_c0: L-Glutamate:NAD+ oxidoreductase (deaminating) | H2O + NAD + L-Glutamate <=> NADH + NH3 + 2-Oxoglutarate + H+ | cytosol | 1.4.1.2, 1.4.1.3, 1.4.1.4 | HLAC_RS05950 | -
rxn00184_c0: L-Glutamate:NADP+ oxidoreductase (deaminating) | H2O + NADP + L-Glutamate <=> NADPH + NH3 + 2-Oxoglutarate + H+ | cytosol | 1.4.1.3, 1.4.1.4 | HLAC_RS05950 and HLAC_RS03970 | -
rxn00260_c0: L-Aspartate:2-oxoglutarate aminotransferase | 2-Oxoglutarate + L-Aspartate <=> L-Glutamate + Oxaloacetate | cytosol | 2.6.1.1 | HLAC_RS04590 and HLAC_RS06535 and HLAC_RS17095 and HLAC_RS06915 and HLAC_RS07845 and HLAC_RS04120 | -
rxn00187_c0: L-Glutamate:ammonia ligase (ADP-forming) | ATP + NH3 + L-Glutamate => ADP + Phosphate + L-Glutamine + H+ | cytosol | 6.3.1.2 | glnA | -
rxn00416_c0: L-aspartate:L-glutamine amido-ligase (AMP-forming) | H2O + ATP + L-Aspartate + L-Glutamine => PPi + AMP + L-Glutamate + 2 H+ + L-Asparagine | cytosol | 6.3.5.4 | HLAC_RS03030 | -
rxn00085_c0: L-Glutamate:NADP+ oxidoreductase (transaminating) | NADP + 2 L-Glutamate <=> NADPH + 2-Oxoglutarate + L-Glutamine + H+ | cytosol | 1.4.1.13 | gltB | -
rxn00342_c0: L-Asparagine amidohydrolase | H2O + L-Asparagine => NH3 + L-Aspartate | cytosol | 3.5.1.1, 3.5.1.38 | HLAC_RS11590 and HLAC_RS11290 | -
rxn01434_c0: L-Citrulline:L-aspartate ligase (AMP-forming) | ATP + L-Aspartate + Citrulline <=> PPi + AMP + 2 H+ + L-Argininosuccinate | cytosol | 6.3.4.5 | HLAC_RS13005 | -
rxn00802_c0: 2-(Nomega-L-arginino)succinate arginine-lyase (fumarate-forming) | L-Argininosuccinate <=> L-Arginine + Fumarate | cytosol | 4.3.2.1 | argH | -